Organism: Triticum dicoccoides
Source: MapMan bin assignment (PLAZA 5.0)

Genes assigned to this bin (6):
TRIDC2BG051520 TRIDC6BG038390 TRIDC2AG048930 TRIDC6BG042630 TRIDC6AG035910 TRIDC6AG032140

MapMan bin: Enzyme classification > EC_1 oxidoreductases > EC_1.4 oxidoreductase acting on CH-NH2 group of donor
Identifier: 50.1.4
Parent bin: Enzyme classification > EC_1 oxidoreductases
